Hydrogen sulfide biosynthesis in Marinomonas aquiplantarum

Class: Sulfur metabolism. Proteins placed by automatic annotation (unreviewed entries).

Sub-pathway: sulfite from sulfate
Step 1 of 3: sulfate adenylyltransferase (EC 2.7.7.4). Genes: cysD (DFP76_105315, A0A366CYC1), cysN (DFP76_105316, A0A366CYF4)
  sulfate + ATP + H(+) = adenosine 5'-phosphosulfate + diphosphate [RHEA:18133]
